Siroheme biosynthesis in Amycolatopsis albispora

Class: Porphyrin-containing compound metabolism. Proteins placed by automatic annotation (unreviewed entries).

Sub-pathway: sirohydrochlorin from precorrin-2
Step 1 of 1: precorrin-2 dehydrogenase (EC 1.3.1.76). Genes: A4R43_11295 (A0A344L4T6)
  precorrin-2 + NAD(+) = sirohydrochlorin + NADH + 2 H(+) [RHEA:15613]
